XMP biosynthesis via de novo pathway in Trinickia symbiotica

Class: Purine metabolism. Proteins placed by automatic annotation (unreviewed entries).

Sub-pathway: XMP from IMP
Step 1 of 1: IMP dehydrogenase (EC 1.1.1.205). Genes: guaB (C0Z20_18785, A0A2N7X0B1)
  IMP + NAD(+) + H2O = XMP + NADH + H(+) [RHEA:11708]
